Thiamine diphosphate biosynthesis in Rhodobium orientis

Class: Cofactor biosynthesis. Proteins placed by automatic annotation (unreviewed entries).

Sub-pathway: 4-methyl-5-(2-phosphoethyl)-thiazole from 5-(2-hydroxyethyl)-4-methylthiazole
Step 1 of 1: hydroxyethylthiazole kinase (EC 2.7.1.50). Genes: thiM (CH339_20545, A0A327JI54), thiM (CH339_06200, A0A327JZG1)
  5-(2-hydroxyethyl)-4-methylthiazole + ATP = 4-methyl-5-(2-phosphooxyethyl)-thiazole + ADP + H(+) [RHEA:24212]

Sub-pathway: thiamine phosphate from 4-amino-2-methyl-5-diphosphomethylpyrimidine and 4-methyl-5-(2-phosphoethyl)-thiazole
Step 1 of 1: thiamine phosphate synthase (EC 2.5.1.3). Genes: thiE (CH339_06205, A0A327JPU8)
  4-methyl-5-(2-phosphooxyethyl)-thiazole + 4-amino-2-methyl-5-(diphosphooxymethyl)pyrimidine + H(+) = thiamine phosphate + diphosphate [RHEA:22328]
  2-[(2R,5Z)-2-carboxy-4-methylthiazol-5(2H)-ylidene]ethyl phosphate + 4-amino-2-methyl-5-(diphosphooxymethyl)pyrimidine + 2 H(+) = thiamine phosphate + CO2 + diphosphate [RHEA:47844]
  2-(2-carboxy-4-methylthiazol-5-yl)ethyl phosphate + 4-amino-2-methyl-5-(diphosphooxymethyl)pyrimidine + 2 H(+) = thiamine phosphate + CO2 + diphosphate [RHEA:47848]
Step 1 of 1: thiamine phosphate synthase (EC 2.5.1.3). Genes: CH339_20365 (A0A327JGY9)
  2-[(2R,5Z)-2-carboxy-4-methylthiazol-5(2H)-ylidene]ethyl phosphate + 4-amino-2-methyl-5-(diphosphooxymethyl)pyrimidine + 2 H(+) = thiamine phosphate + CO2 + diphosphate [RHEA:47844]
  4-methyl-5-(2-phosphooxyethyl)-thiazole + 4-amino-2-methyl-5-(diphosphooxymethyl)pyrimidine + H(+) = thiamine phosphate + diphosphate [RHEA:22328]
  2-(2-carboxy-4-methylthiazol-5-yl)ethyl phosphate + 4-amino-2-methyl-5-(diphosphooxymethyl)pyrimidine + 2 H(+) = thiamine phosphate + CO2 + diphosphate [RHEA:47848]

Sub-pathway: thiamine diphosphate from thiamine phosphate
Step 1 of 1: thiamine-phosphate kinase (EC 2.7.4.16). Genes: thiL (CH339_10175, A0A327JM38)
  thiamine phosphate + ATP = thiamine diphosphate + ADP [RHEA:15913]

Not placed at a step:
Member: phosphomethylpyrimidine synthase (EC 4.1.99.17). Genes: thiC (CH339_06195, A0A327JQB8)
  5-amino-1-(5-phospho-beta-D-ribosyl)imidazole + S-adenosyl-L-methionine = 4-amino-2-methyl-5-(phosphooxymethyl)pyrimidine + CO + 5'-deoxyadenosine + formate + L-methionine + 3 H(+) [RHEA:24840]
Member: aminopyrimidine aminohydrolase (EC 3.5.99.2). Genes: tenA (CH339_03835, A0A327K168)
  4-amino-5-aminomethyl-2-methylpyrimidine + H2O = 4-amino-5-hydroxymethyl-2-methylpyrimidine + NH4(+) [RHEA:31799]
  thiamine + H2O = 5-(2-hydroxyethyl)-4-methylthiazole + 4-amino-5-hydroxymethyl-2-methylpyrimidine + H(+) [RHEA:17509]
Other members. Genes: thiD (CH339_20550, A0A327JHW2)
